abscisic acid biosynthesis

Organism: Hordeum vulgare subsp. vulgare
Source: BarleyCyc enzyme list, placed on PMN pathways by enzyme name (computationally predicted pathway/genome database)

Identifier: PWY-695
Synonyms: ABA synthesis
Pathway class: Abscisic Acid Biosynthesis
Linked pathways: 2-cis-abscisate -> abscisic acid degradation to phaseic acid -> abscisic acid degradation by glucosylation
Expected taxonomic range: Embryophyta
Evidence in the reference record: experimental
References: PMID 15862093, 12692318

Summary (from the reference record of this pathway):
Abscisic acid was initially thought to induce abscission of leaves. Now, however, abscission is known to be regulated by ethylene. Accumulation of ABA during seed development has been associated with maturation of the seed, development of desiccation tolerance and suppression of vivipary. Rapid increases of ABA has also been linked to water stress-induced closure of stomata. (Buchanan et al, Biochemistry and Molecular Biology of Plants).

Reaction steps:
1. violaxanthin => trans-neoxanthin (EC 5.3.99.9; RXN1F-155)
   no enzyme is linked to this step in the database
2. trans-neoxanthin => 9'-cis-neoxanthin (EC 5.2.1; RXN-8074)
   no enzyme is linked to this step in the database
3. 9'-cis-neoxanthin + dioxygen => 2-cis,4-trans-xanthoxin + (3S,5R,6R)-3,5-dihydroxy-6,7-didehydro-5,6-dihydro-12'-apo-β-caroten-12'-al (EC 1.13.11.51; RXN-698)
   enzyme: 9-cis-epoxycarotenoid dioxygenase, encoded by HORVU.MOREX.r3.5HG0508150, HORVU.MOREX.r3.4HG0405900, HORVU.MOREX.r3.1HG0000710, HORVU.MOREX.r3.3HG0320900, HORVU.MOREX.r3.5HG0426410, HORVU.MOREX.r3.7HG0741040, HORVU.MOREX.r3.6HG0607370, HORVU.MOREX.r3.5HG0473380
4. 2-cis,4-trans-xanthoxin + NAD+ => (+)-cis-abscisic aldehyde + NADH + H+ (EC 1.1.1.288; 1.1.1.288-RXN)
   enzyme: xanthoxin dehydrogenase, encoded by HORVU.MOREX.r3.5HG0524120, HORVU.MOREX.r3.6HG0570760, HORVU.MOREX.r3.5HG0454130, HORVU.MOREX.r3.2HG0109140, HORVU.MOREX.r3.2HG0109150, HORVU.MOREX.r3.2HG0109160, HORVU.MOREX.r3.4HG0383650, HORVU.MOREX.r3.2HG0109180
5. (+)-cis-abscisic aldehyde + H2O + dioxygen => H+ + 2-cis-abscisate + hydrogen peroxide (EC 1.2.3.14; 1.2.3.14-RXN)
   no enzyme is linked to this step in the database

Genes (16): HORVU.MOREX.r3.5HG0508150, HORVU.MOREX.r3.4HG0405900, HORVU.MOREX.r3.1HG0000710, HORVU.MOREX.r3.3HG0320900, HORVU.MOREX.r3.5HG0426410, HORVU.MOREX.r3.7HG0741040, HORVU.MOREX.r3.6HG0607370, HORVU.MOREX.r3.5HG0473380, HORVU.MOREX.r3.5HG0524120, HORVU.MOREX.r3.6HG0570760, HORVU.MOREX.r3.5HG0454130, HORVU.MOREX.r3.2HG0109140, HORVU.MOREX.r3.2HG0109150, HORVU.MOREX.r3.2HG0109160, HORVU.MOREX.r3.4HG0383650, HORVU.MOREX.r3.2HG0109180
